A KEGG organism pathway
Organism: Dactylosporangium aurantiacum (Prokaryotes > Bacteria > Actinomycetota > Dactylosporangium)
Derived from the reference map by orthology, which does not show that the pathway is active here.

Reaction sequence 1 (genes listed for only part of it):
(1) Pretetramid => 6-Methylpretetramide. S-Adenosyl-L-methionine + Pretetramid <=> S-Adenosyl-L-homocysteine + 6-Methylpretetramide (R09189, EC 2.1.1.-). Catalysed by C-methyltransferase: Daura_37880.
(2) 6-Methylpretetramide => 4-Hydroxy-6-methylpretetramide. Reaction R05463. No gene is listed for this step.
(3) 4-Hydroxy-6-methylpretetramide => 4-Keto-anhydrotetracycline. 4-Hydroxy-6-methylpretetramide + NADPH + Oxygen + H+ <=> 4-Keto-anhydrotetracycline + NADP+ + H2O (R05462, EC 1.14.13.233). Catalysed by 6-methylpretetramide 4-monooxygenase / 4-hydroxy-6-methylpretetramide 12a-monooxygenase: Daura_37895.
- Alternative to steps 2-3: 6-Methylpretetramide => 4-Keto-anhydrotetracycline. 6-Methylpretetramide + 2 NADPH + 2 H+ + 2 Oxygen <=> 4-Keto-anhydrotetracycline + 2 NADP+ + 2 H2O (R09190, EC 1.14.13.232, 1.14.13.233). Catalysed by 6-methylpretetramide 4-monooxygenase / 4-hydroxy-6-methylpretetramide 12a-monooxygenase: Daura_37895.
(4) 4-Keto-anhydrotetracycline <=> 4-Amino-anhydrotetracycline (R09197). Catalysed by aminotransferase: dapC (Daura_37945).
(5) 4-Amino-anhydrotetracycline => Anhydrotetracycline. 4-Amino-anhydrotetracycline + 2 S-Adenosyl-L-methionine <=> Anhydrotetracycline + 2 S-Adenosyl-L-homocysteine (R09191, EC 2.1.1.335). Catalysed by 4-amino-anhydrotetracycline N4-methyltransferase: Daura_37845.
(6) Anhydrotetracycline => 5a,11a-Dehydrotetracycline. Anhydrotetracycline + Oxygen + NADPH + H+ <=> 5a,11a-Dehydrotetracycline + NADP+ + H2O (R04060, EC 1.14.13.38). Catalysed by anhydrotetracycline 6-monooxygenase / 5a,11a-dehydrotetracycline 5-monooxygenase: Daura_37815, Daura_37840.
(7) 5a,11a-Dehydrotetracycline => Tetracycline. Tetracycline + Coenzyme F420 <=> 5a,11a-Dehydrotetracycline + Reduced coenzyme F420 (R05459, EC 1.3.98.4). Catalysed by 5a,11a-dehydrotetracycline reductase: Daura_37940.
(8) From the product of step 6: 5a,11a-Dehydrotetracycline => 5a,11a-Dehydrooxytetracycline. 5a,11a-Dehydrotetracycline + NADPH + H+ + Oxygen <=> 5a,11a-Dehydrooxytetracycline + NADP+ + H2O (R09198, EC 1.14.13.234). Catalysed by anhydrotetracycline 6-monooxygenase / 5a,11a-dehydrotetracycline 5-monooxygenase: Daura_37815, Daura_37840.
(9) 5a,11a-Dehydrooxytetracycline => Oxytetracycline. Oxytetracycline + Coenzyme F420 <=> 5a,11a-Dehydrooxytetracycline + Reduced coenzyme F420 (R09192, EC 1.3.98.4). Catalysed by 5a,11a-dehydrotetracycline reductase: Daura_37940.

Further reactions:
- Tetracycline => Chlortetracycline. Tetracycline + FADH2 + Cl- + Oxygen + H+ <=> Chlortetracycline + FAD + 2 H2O (R11478, EC 1.14.19.49). Catalysed by tetracycline 7-halogenase / FADH2 O2-dependent halogenase: Daura_27000, Daura_37810.
- Tetrangomycin <=> Rabelomycin (R06656). Catalysed by bifunctional oxygenase/reductase: Daura_28610.
- Rabelomycin <=> 11-Deoxylandomycinone (R09346). Catalysed by bifunctional oxygenase/reductase: Daura_28610.
- Nonaketamide monocyclic intermediate <=> Nonaketamide tricyclic intermediate (R09188). Catalysed by cyclase: Daura_37900.
- 7,9,12-Octaketide intermediate 3 => Octaketide bicyclic intermediate. 7,9,12-Octaketide intermediate 3 <=> Octaketide bicyclic intermediate + H2O (R09305, EC 4.-.-.-). Catalysed by cyclase: Daura_32910.
- 7,9,12-Decaketide intermediate 3 <=> Deoxynogalonate (R09325). Catalysed by cyclase: Daura_37900.
- 7,9,12-Decaketide intermediate 6 <=> 12-Deoxyaklanonic acid (R09326). Catalysed by cyclase: Daura_37900.
- 7,9,12-Decaketide intermediate 3 <=> UWM6 (R09340). Catalysed by cyclase: Daura_28655.
- UWM6 <=> Rabelomycin (R09341). Catalysed by bifunctional hydroxylase/dehydrase: Daura_28705.
- 2,3-Dehydro-UWM6 <=> Dehydrorabelomycin (R09343). Catalysed by bifunctional hydroxylase/dehydrase: Daura_28705.
- 7,12-Decaketide intermediate 1 <=> Decaketide tricyclic intermediate (R09350). Catalysed by cyclase: Daura_37900.

Other genes on the map:
- Daura_37835: flavin reductase family protein [K21297; EC 1.5.1.36]

Name of this pathway: Biosynthesis of type II polyketide products - Dactylosporangium aurantiacum
KEGG pathway daur01057
Class: Metabolism > Metabolism of terpenoids and polyketides
